One subsystem of ecModel_batch (Yeast-Species-GEMs, ec_Komagataella_pastoris_GEM), a genome-scale metabolic model of Komagataella pastoris (genes given as their S. cerevisiae orthologs): 51 reactions and 30 genes.

1. (S)-lactate:ferricytochrome-c 2-oxidoreductase (No1)
   (S)-lactate [cytoplasm] + 2 ferricytochrome c [mitochondrion] + 7.4671e-07 prot_P00045 [cytoplasm] + 7.4671e-07 prot_P00175 [cytoplasm] => 2 ferrocytochrome c [mitochondrion] + pyruvate [cytoplasm]
   Genes: CYC7 and CYB2

2. pyruvate carboxylase (No1)
   ATP + bicarbonate + pyruvate + 4.6296e-06 prot_P32327 => ADP + H+ + oxaloacetate + phosphate  (cytoplasm)
   Genes: PYC2

3. phosphoenolpyruvate carboxykinase (No1)
   ATP + oxaloacetate + 7.3099e-06 prot_P10963 => ADP + CO2 + phosphoenolpyruvate  (cytoplasm)
   Genes: PCK1

4. pyruvate kinase (No1)
   ADP + H+ + phosphoenolpyruvate + 8.6697e-08 prot_P52489 => ATP + pyruvate  (cytoplasm)
   Genes: PYK2

5. acetyl-CoA synthetase nuclear (No1)
   acetate [nucleus] + ATP [nucleus] + CoA [nucleus] + 2.9551e-08 prot_Q01574 [cytoplasm] => acetyl-CoA [nucleus] + AMP [nucleus] + diphosphate [nucleus]
   Genes: ACS1

6. homocitrate synthase (No1)
   2-oxoglutarate [nucleus] + acetyl-CoA [nucleus] + H2O [nucleus] + 5.4116e-05 prot_Q12122 [cytoplasm] => CoA [nucleus] + H+ [nucleus] + homocitrate [nucleus]
   Genes: LYS21

7. aldehyde dehydrogenase (acetylaldehyde, NAD) (No1)
   acetaldehyde [mitochondrion] + H2O [mitochondrion] + NAD [mitochondrion] + 7.7375e-06 prot_P40047 [cytoplasm] => acetate [mitochondrion] + 2 H+ [mitochondrion] + NADH [mitochondrion]
   Genes: ALD5

8. acetyl-CoA synthetase (No1)
   acetate [mitochondrion] + ATP [mitochondrion] + CoA [mitochondrion] + 2.9551e-08 prot_Q01574 [cytoplasm] => acetyl-CoA [mitochondrion] + AMP [mitochondrion] + diphosphate [mitochondrion]
   Genes: ACS1

9. 2-isopropylmalate synthase (No1)
   3-methyl-2-oxobutanoate [mitochondrion] + acetyl-CoA [mitochondrion] + H2O [mitochondrion] + 6.1728e-07 prot_P06208 [cytoplasm] => 2-isopropylmalate [mitochondrion] + CoA [mitochondrion] + H+ [mitochondrion]
   Genes: LEU4

10. acetyl-CoA C-acetyltransferase (No1)
   2 acetyl-CoA [mitochondrion] + 0.00026455 prot_P41338 [cytoplasm] => acetoacetyl-CoA [mitochondrion] + CoA [mitochondrion]
   Genes: ERG10

11. acetyl-CoA C-acetyltransferase (reversible) (No1)
   acetoacetyl-CoA [mitochondrion] + CoA [mitochondrion] + 5.5556e-11 prot_P41338 [cytoplasm] => 2 acetyl-CoA [mitochondrion]
   Genes: ERG10

12. acetyl-Coa carboxylase (No1)
   acetyl-CoA [mitochondrion] + ATP [mitochondrion] + bicarbonate [mitochondrion] + 9.2285e-06 prot_Q00955 [cytoplasm] => ADP [mitochondrion] + H+ [mitochondrion] + malonyl-CoA [mitochondrion] + phosphate [mitochondrion]
   Genes: ACC1

13. acetyl-CoA hydrolase (No1)
   acetyl-CoA [mitochondrion] + H2O [mitochondrion] + 3.8261e-05 prot_P32316 [cytoplasm] => acetate [mitochondrion] + CoA [mitochondrion] + H+ [mitochondrion]
   Genes: ACH1

14. succinyl-CoA:acetate CoA transferase (No1)
   acetate [mitochondrion] + succinyl-CoA [mitochondrion] + 3.8261e-05 prot_P32316 [cytoplasm] => acetyl-CoA [mitochondrion] + succinate [mitochondrion]
   Genes: ACH1

15. homocitrate synthase (No1)
   2-oxoglutarate [mitochondrion] + acetyl-CoA [mitochondrion] + H2O [mitochondrion] + 5.4116e-05 prot_Q12122 [cytoplasm] => CoA [mitochondrion] + H+ [mitochondrion] + homocitrate [mitochondrion]
   Genes: LYS21

16. succinyl-CoA:acetate CoA transferase (reversible) (No1)
   acetyl-CoA [mitochondrion] + succinate [mitochondrion] + 3.8261e-05 prot_P32316 [cytoplasm] => acetate [mitochondrion] + succinyl-CoA [mitochondrion]
   Genes: ACH1

17. aldehyde dehydrogenase (acetylaldehyde, NADP) (No1)
   acetaldehyde [mitochondrion] + H2O [mitochondrion] + NADP(+) [mitochondrion] + 7.7375e-06 prot_P40047 [cytoplasm] => acetate [mitochondrion] + 2 H+ [mitochondrion] + NADPH [mitochondrion]
   Genes: ALD5

18. aldehyde dehydrogenase (indole-3-acetaldehyde, NAD) (No1)
   H2O [mitochondrion] + indol-3-ylacetaldehyde [mitochondrion] + NAD [mitochondrion] + 5.2411e-06 prot_P40047 [cytoplasm] => 2 H+ [mitochondrion] + indole-3-acetate [mitochondrion] + NADH [mitochondrion]
   Genes: ALD5

19. aldehyde dehydrogenase (indole-3-acetaldehyde, NADP) (No1)
   H2O [mitochondrion] + indol-3-ylacetaldehyde [mitochondrion] + NADP(+) [mitochondrion] + 5.2411e-06 prot_P40047 [cytoplasm] => 2 H+ [mitochondrion] + indole-3-acetate [mitochondrion] + NADPH [mitochondrion]
   Genes: ALD5

20. Aminobutyraldehyde dehydrogenase (No1)
   4-aminobutanal [mitochondrion] + H2O [mitochondrion] + NAD [mitochondrion] + 5.2411e-06 prot_P40047 [cytoplasm] => gamma-aminobutyrate [mitochondrion] + 2 H+ [mitochondrion] + NADH [mitochondrion]
   Genes: ALD5

21. hydroxyacylglutathione hydrolase (No1)
   (R)-S-lactoylglutathione [mitochondrion] + H2O [mitochondrion] + 7.0681e-08 prot_Q12320 [cytoplasm] => (R)-lactate [mitochondrion] + glutathione [mitochondrion] + H+ [mitochondrion]
   Genes: GLO4

22. (R)-lactate:ferricytochrome-c 2-oxidoreductase (No1)
   (R)-lactate [mitochondrion] + 2 ferricytochrome c [mitochondrion] + 1.8519e-07 prot_P00045 [cytoplasm] + 1.8519e-07 prot_P46681 [cytoplasm] => 2 ferrocytochrome c [mitochondrion] + pyruvate [mitochondrion]
   Genes: DLD2 and CYC7

23. pyruvate dehydrogenase (No1)
   CoA [mitochondrion] + NAD [mitochondrion] + pyruvate [mitochondrion] + 5.7156e-07 prot_P09624 [cytoplasm] + 5.7156e-07 prot_P12695 [cytoplasm] + 5.7156e-07 prot_P16387 [cytoplasm] + 5.7156e-07 prot_P16451 [cytoplasm] + 5.7156e-07 prot_P32473 [cytoplasm] => acetyl-CoA [mitochondrion] + CO2 [mitochondrion] + NADH [mitochondrion]
   Genes: PDB1 and PDA1 and LPD1 and PDX1 and LAT1

24. L-lactaldehyde:NADP+ 1-oxidoreductase (arm)
   H+ + methylglyoxal + NADPH => pmet_r_0688  (cytoplasm)
   Genes: GRE3 or YGL039W

25. L-lactaldehyde:NADP+ 1-oxidoreductase (No1)
   8.5734e-10 prot_P38715 + pmet_r_0688 => (S)-lactaldehyde + NADP(+)  (cytoplasm)
   Genes: GRE3

26. aldehyde dehydrogenase (acetaldehyde, NADP) (No1)
   acetaldehyde + H2O + NADP(+) + 7.7375e-06 prot_P40047 => acetate + 2 H+ + NADPH  (cytoplasm)
   Genes: ALD5

27. acetyl-CoA synthetase (No1)
   acetate + ATP + CoA + 2.9551e-08 prot_Q01574 => acetyl-CoA + AMP + diphosphate  (cytoplasm)
   Genes: ACS1

28. 2-isopropylmalate synthase (No1)
   3-methyl-2-oxobutanoate + acetyl-CoA + H2O + 6.1728e-07 prot_P06208 => 2-isopropylmalate + CoA + H+  (cytoplasm)
   Genes: LEU4

29. acetyl-CoA C-acetyltransferase (No1)
   2 acetyl-CoA + 0.00026455 prot_P41338 => acetoacetyl-CoA + CoA  (cytoplasm)
   Genes: ERG10

30. acetyl-CoA C-acetyltransferase (reversible) (No1)
   acetoacetyl-CoA + CoA + 5.5556e-11 prot_P41338 => 2 acetyl-CoA  (cytoplasm)
   Genes: ERG10

31. acetyl-CoA carboxylase, reaction (No1)
   acetyl-CoA + ATP + bicarbonate + 0.00022584 prot_Q00955 + 0.00022584 prot_P48445 => ADP + H+ + malonyl-CoA + phosphate  (cytoplasm)
   Genes: BPL1 and ACC1

32. malate synthase (No1)
   acetyl-CoA + glyoxylate + H2O + 1.7253e-06 prot_P30952 => (S)-malate + CoA + H+  (cytoplasm)
   Genes: MLS1

33. fumarase, cytoplasmic (reversible) (No1)
   (S)-malate + 6.0386e-07 prot_P08417 => fumarate + H2O  (cytoplasm)
   Genes: FUM1

34. fumarase, cytoplasmic (No1)
   fumarate + H2O + 2.4155e-07 prot_P08417 => (S)-malate  (cytoplasm)
   Genes: FUM1

35. aldehyde dehydrogenase (indole-3-acetaldehyde, NADP) (No1)
   H2O + indol-3-ylacetaldehyde + NADP(+) + 5.2411e-06 prot_P40047 => 2 H+ + indole-3-acetate + NADPH  (cytoplasm)
   Genes: ALD5

36. L-lactaldehyde:NADP+ 1-oxidoreductase (No2)
   pmet_r_0688 + 8.5734e-10 prot_P53183 => (S)-lactaldehyde + NADP(+)  (cytoplasm)
   Genes: YGL039W

37. malate synthase (No1)
   acetyl-CoA [peroxisome] + glyoxylate [peroxisome] + H2O [peroxisome] + 1.7253e-06 prot_P30952 [cytoplasm] => (S)-malate [peroxisome] + CoA [peroxisome] + H+ [peroxisome]
   Genes: MLS1

38. (R)-lactate:ferricytochrome-c 2-oxidoreductase (arm)
   (R)-lactate [cytoplasm] + 2 ferricytochrome c [mitochondrion] => pmet_r_0001 [cytoplasm]
   Genes: (DLD1 and CYC7) or (CYC7 and DLD2)

39. (R)-lactate:ferricytochrome-c 2-oxidoreductase (No1)
   pmet_r_0001 [cytoplasm] + 1.8519e-07 prot_P00045 [cytoplasm] + 1.8519e-07 prot_P32891 [cytoplasm] => 2 ferrocytochrome c [mitochondrion] + pyruvate [cytoplasm]
   Genes: DLD1 and CYC7

40. (R)-lactate:ferricytochrome-c 2-oxidoreductase (No2)
   pmet_r_0001 [cytoplasm] + 1.8519e-07 prot_P00045 [cytoplasm] + 1.8519e-07 prot_P46681 [cytoplasm] => 2 ferrocytochrome c [mitochondrion] + pyruvate [cytoplasm]
   Genes: CYC7 and DLD2

41. fumarase (No1)
   fumarate [mitochondrion] + H2O [mitochondrion] + 2.4155e-07 prot_P08417 [cytoplasm] => (S)-malate [mitochondrion]
   Genes: FUM1

42. malate dehydrogenase (No1)
   (S)-malate [mitochondrion] + NAD [mitochondrion] + 2.4345e-07 prot_P17505 [cytoplasm] => H+ [mitochondrion] + NADH [mitochondrion] + oxaloacetate [mitochondrion]
   Genes: MDH1

43. malate dehydrogenase (reversible) (No1)
   H+ [mitochondrion] + NADH [mitochondrion] + oxaloacetate [mitochondrion] + 2.2844e-09 prot_P17505 [cytoplasm] => (S)-malate [mitochondrion] + NAD [mitochondrion]
   Genes: MDH1

44. malic enzyme (NAD) (No1)
   (S)-malate [mitochondrion] + NAD [mitochondrion] + 2.0668e-06 prot_P36013 [cytoplasm] => CO2 [mitochondrion] + NADH [mitochondrion] + pyruvate [mitochondrion]
   Genes: MAE1

45. malic enzyme (NADP) (No1)
   (S)-malate [mitochondrion] + NADP(+) [mitochondrion] + 2.0668e-06 prot_P36013 [cytoplasm] => CO2 [mitochondrion] + NADPH [mitochondrion] + pyruvate [mitochondrion]
   Genes: MAE1

46. fumarase (reversible) (No1)
   (S)-malate [mitochondrion] + 6.0386e-07 prot_P08417 [cytoplasm] => fumarate [mitochondrion] + H2O [mitochondrion]
   Genes: FUM1

47. glycine-cleavage complex (lipoamide) (No1)
   dihydrolipoamide [mitochondrion] + NAD [mitochondrion] + 3.0899e-07 prot_P09624 [cytoplasm] + 3.0899e-07 prot_P19262 [cytoplasm] + 3.0899e-07 prot_P20967 [cytoplasm] => H+ [mitochondrion] + lipoamide [mitochondrion] + NADH [mitochondrion]
   Genes: KGD2 and LPD1 and KGD1

48. oxoglutarate dehydrogenase (lipoamide) (No1)
   2-oxoglutarate [mitochondrion] + H+ [mitochondrion] + lipoamide [mitochondrion] + 4.2801e-07 prot_P09624 [cytoplasm] + 4.2801e-07 prot_P19262 [cytoplasm] + 4.2801e-07 prot_P20967 [cytoplasm] => CO2 [mitochondrion] + S(8)-succinyldihydrolipoamide [mitochondrion]
   Genes: KGD2 and LPD1 and KGD1

49. oxoglutarate dehydrogenase (dihydrolipoamide S-succinyltransferase) (No1)
   CoA [mitochondrion] + S(8)-succinyldihydrolipoamide [mitochondrion] + 3.0899e-07 prot_P09624 [cytoplasm] + 3.0899e-07 prot_P19262 [cytoplasm] + 3.0899e-07 prot_P20967 [cytoplasm] => dihydrolipoamide [mitochondrion] + succinyl-CoA [mitochondrion]
   Genes: KGD2 and LPD1 and KGD1

50. hydroxyacylglutathione hydrolase (No1)
   (R)-S-lactoylglutathione + H2O + 7.0681e-08 prot_Q12320 => (R)-lactate + glutathione + H+  (cytoplasm)
   Genes: GLO4

51. lactoylglutathione lyase (No1)
   glutathione + methylglyoxal + 1.5263e-07 prot_P50107 => (R)-S-lactoylglutathione  (cytoplasm)
   Genes: GLO1

Subsystem: Pyruvate metabolism